Organism: Mus musculus
Source: Rat Genome Database disease ontology annotations
Evidence codes: ISO sequence orthology

Genes annotated directly (1):
- Lama5 (laminin, alpha 5): ISO from ClinVar PMID:24130771

Disease: LAMA5-RELATED MULTISYSTEMIC SYNDROME
This disease is a rare genetic systemic or rheumatologic disease characterized by infantile onset of skin anomalies (such as delayed wound healing with atrophic scars and mild alopecia with dry and brittle hair), retinal rod degeneration with night blindness, degenerative myopathy with muscle weakness, myalgia, and cramps, osteoarthritis, joint laxity, prolapse of internal organs, floating kidney syndrome, malabsorption syndrome, and hypothyroidism. The phenotype has been reported to be more severe in women than in men.
Identifier: DOID:9009266
Parent terms: is a autosomal dominant disease; is a syndrome
